Organism: Triticum dicoccoides
Source: MapMan bin assignment (PLAZA 5.0)

Genes assigned to this bin (4):
LOC119305618, TRIDC2AG019720, TRIDC2BG023740, TRIDC5AG035690

MapMan bin: Cell cycle organisation > DNA replication > preinitiation > origin recognition complex > component ORC6
Identifier: 13.2.1.1.6
Parent bin: Cell cycle organisation > DNA replication > preinitiation > origin recognition complex
